Purine salvage in Acinetobacter baumannii ATCC 17978-VU

Genome GCF_001593425.2 (Gammaproteobacteria); 2 of 5 orthologous groups present.

- Apt, Adenine/guanine phosphoribosyltransferases (COG0503; EC 2.4.2.7): AUO97_RS04150 (WP_000543071.1, 191 aa)
- HptA, Hypoxanthine-guanine phosphoribosyltransferase (COG0634; EC 2.4.2.8): AUO97_RS07275 (WP_000214980.1, 175 aa)
Not found in this genome: DeoD (COG0813), XapA (COG0005), Hpt1 (COG2236)
